Do021248.1 targets
Dichanthelium oligosanthes, PlantRegMap

Method: promoter scan with the factor's binding motif, no further support

Genes with the motif in their promoter (128):
Do000671.1, Do001428.1, Do001730.1, Do001739.1, Do002174.1, Do002379.1, Do002501.1, Do002787.1, Do002810.1, Do003076.1, Do003313.1, Do003502.1, Do004017.1, Do004185.1, Do004246.1, Do004399.1, Do004652.1, Do004667.1, Do004849.1, Do005467.1, Do005469.1, Do005588.1, Do005797.1, Do006062.1, Do006068.1,
Do006164.1, Do006198.1, Do006202.1, Do006218.1, Do006758.1, Do006836.1, Do006852.1, Do007118.1, Do007222.1, Do007536.1, Do007648.1, Do008070.1, Do008130.1, Do008913.1, Do009240.1, Do009329.1, Do009675.1, Do009797.1, Do009836.1, Do009920.1, Do010329.1, Do010681.1, Do010787.1, Do011028.1, Do011073.1,
Do011221.1, Do011385.1, Do011522.1, Do012171.1, Do012960.1, Do013168.1, Do013424.1, Do014038.1, Do014138.1, Do014540.1, Do014591.1, Do014809.1, Do015658.1, Do015839.1, Do016354.1, Do016574.1, Do016660.1, Do016900.1, Do017917.1, Do018304.1, Do018339.1, Do018406.1, Do018788.1, Do018800.1, Do018806.1,
Do019242.1, Do019281.1, Do019632.1, Do020051.1, Do020073.1, Do020158.1, Do020251.1, Do020292.1, Do020710.1, Do020992.1, Do021025.1, Do021101.1, Do021117.1, Do021138.1, Do021499.1, Do021624.1, Do021810.1, Do021958.1, Do023375.1, Do024094.1, Do024121.1, Do024258.1, Do024283.1, Do024812.1, Do024998.1,
Do025223.1, Do025266.1, Do025703.1, Do026549.1, Do026669.1, Do027142.1, Do027311.1, Do027339.1, Do027397.1, Do027464.1, Do027515.1, Do027784.1, Do028067.1, Do028174.1, Do028418.1, Do028525.1, Do028559.1, Do029121.1, Do029280.1, Do029293.1, Do029416.1, Do029439.1, Do029742.1, Do029808.1, Do029820.1,
Do029981.1, Do030054.1, Do030118.1
